Pectin degradation in Lachnellula occidentalis

Class: Glycan metabolism. Proteins placed by automatic annotation (unreviewed entries).

Sub-pathway: 2-dehydro-3-deoxy-D-gluconate from pectin
Step 1 of 5: pectinesterase (EC 3.1.1.11). Genes: pme1_0 (LOCC1_G005014, A0A8H8RR19), pme1_2 (LOCC1_G001752, A0A8H8S4H6)
  [(1->4)-alpha-D-galacturonosyl methyl ester](n) + n H2O = [(1->4)-alpha-D-galacturonosyl](n) + n methanol + n H(+) [RHEA:22380]

Not placed at a step:
Other members. Genes: pme1_1 (LOCC1_G000454, A0A8H8SA01), PME11 (LOCC1_G000967, A0A8H8UKI6)
